Organism: Cryobacterium psychrophilum. Proteins placed by automatic annotation (unreviewed entries).

Member: 3-hydroxyacyl-CoA dehydrogenase (EC 1.1.1.35). Genes: E3T53_11695 (A0A4Y8KM88), E3T53_08570 (A0A4Y8KMC2)
  a (3S)-3-hydroxyacyl-CoA + NAD(+) = a 3-oxoacyl-CoA + NADH + H(+) [RHEA:22432]

Pathway: fatty acid beta-oxidation (lipid metabolism) in Cryobacterium psychrophilum.
